Organism: Tarenaya hassleriana
Source: MapMan bin assignment (PLAZA 5.0)

Genes assigned to this bin (2):
- THA.LOC104816038
- THA.LOC104826143

MapMan bin: Cell cycle organisation > mitosis and meiosis > chromatin condensation > condensin I complex > component CAP-H
Identifier: 13.3.1.2.3
Parent bin: Cell cycle organisation > mitosis and meiosis > chromatin condensation > condensin I complex
